RNA processing > pre-mRNA splicing > U1/U2/U4/U5-associated Sm accessory ribonucleoprotein complex > component Sm-D2
Helianthus annuus, MapMan bin assignment (PLAZA 5.0)

Identifier: 16.2.2.3
Parent bin: RNA processing > pre-mRNA splicing > U1/U2/U4/U5-associated Sm accessory ribonucleoprotein complex

Genes assigned to this bin (4):
- HanXRQChr04g0114501
- HanXRQChr03g0075541
- HanXRQChr12g0361891
- HanXRQChr06g0163781
